Organism: Pedobacter hartonius. Proteins placed by automatic annotation (unreviewed entries).

Member: lipid IVA 3-deoxy-D-manno-octulosonic acid transferase (EC 2.4.99.12). Genes: SAMN05443550_105321 (A0A1H4EAL7)
  lipid IVA (E. coli) + CMP-3-deoxy-beta-D-manno-octulosonate = alpha-Kdo-(2->6)-lipid IVA (E. coli) + CMP + H(+) [RHEA:28066]

Pathway: LPS core biosynthesis (bacterial outer membrane biogenesis) in Pedobacter hartonius.
